Polycomb repressive complex - Phaenicophaeus curvirostris (chestnut-breasted malkoha)
KEGG pathway pcur03083
Organism: Phaenicophaeus curvirostris (chestnut-breasted malkoha) (Eukaryotes > Animals > Birds > other Neoaves)
Genes are placed on KEGG's reference pathway by orthology. The organism may not use every step.
Only part of this genome's gene assignments is listed here.
Class: Genetic Information Processing > Chromosome

Genes
* SKP1 (138727151): S-phase kinase-associated protein 1 [K03094]
* MAX (138720896): Max protein [K04453]
* EP300 (138719323): E1A/CREB-binding protein [K04498; EC 2.3.1.48]
* CREBBP (138727538): E1A/CREB-binding protein [K04498; EC 2.3.1.48]
* TFDP1 (138731614): transcription factor Dp-1 [K04683]
* HDAC2 (138717846): histone deacetylase 1/2 [K06067; EC 3.5.1.98]
* HDAC1 (138730188): histone deacetylase 1/2 [K06067; EC 3.5.1.98]
* UBE2D3 (138719947): ubiquitin-conjugating enzyme E2 D [K06689; EC 2.3.2.23]
* UBE2D1 (138724135): ubiquitin-conjugating enzyme E2 D [K06689; EC 2.3.2.23]
* UBE2D2 (138727326): ubiquitin-conjugating enzyme E2 D [K06689; EC 2.3.2.23]
* YY1 (138721574): transcription factor YY [K09201]
* RNF2 (138723374): E3 ubiquitin-protein ligase RNF1/2 [K10695; EC 2.3.2.27]
* RBBP4 (138730197): histone-binding protein RBBP4 [K10752]
* EZH2 (138722031): [histone H3]-lysine27 N-trimethyltransferase EZH2 [K11430; EC 2.1.1.356]
* CBX7 (138719954): chromobox protein 7 [K11454]
* CBX8 (138728680): chromobox protein 8 [K11455]
* EED (138732128): polycomb protein EED [K11462]
* YAF2 (138717914): YY1-associated factor 2 [K11468]
* PCGF6 (138723869): polycomb group RING finger protein 6 [K11470]
* ASXL3 (138719100): additional sex combs-like protein [K11471]
* MTF2 (138723559): metal regulatory transcription factor 2 [K11485]
* USP7 (138727765): ubiquitin carboxyl-terminal hydrolase 7 [K11838; EC 3.4.19.12]
* TEX10 (138718771): pre-rRNA-processing protein IPI1 [K14827]
* WDR5 (138729435): COMPASS component SWD3 [K14963]
* EZH1 (138731232): [histone H3]-lysine27 N-trimethyltransferase EZH1 [K17451; EC 2.1.1.356]
* AUTS2 (138729736): autism susceptibility gene 2 protein [K23214]
